Organism: Streptococcus pneumoniae R6. Proteins placed by automatic annotation (unreviewed entries).

Sub-pathway: L-tryptophan from chorismate
Step 1 of 5: anthranilate synthase (EC 4.1.3.27). Genes: trpE (spr1637, Q8DNM5)
  chorismate + L-glutamine = anthranilate + pyruvate + L-glutamate + H(+) [RHEA:21732]

Pathway: L-tryptophan biosynthesis (amino-acid biosynthesis) in Streptococcus pneumoniae R6.
